# Protein export - Candidatus Phytoplasma vitis
KEGG pathway pvh03060
Organism: Candidatus Phytoplasma vitis (Prokaryotes > Bacteria > Mycoplasmatota > Phytoplasma)
Projected from a reference pathway through KEGG orthologs, so not all of it need apply to this organism.
Only part of this genome's gene assignments is listed here.
Class: Genetic Information Processing > Folding, sorting and degradation

[Genes]
  secA (M6G77_00255): preprotein translocase subunit SecA [K03070; EC 7.4.2.8]
  secY (M6G77_01770): preprotein translocase subunit SecY [K03076]
  ffh (M6G77_00320): signal recognition particle subunit SRP54 [K03106; EC 3.6.5.4]
  ftsY (M6G77_00315): fused signal recognition particle receptor [K03110]
